Target: UBR5
Organism: Homo sapiens
Evidence: text mining, prediction, high-throughput screens or automatic expansion of pathway diagrams; not curated as such by hand
Identifier: O95071
Protein name: E3 ubiquitin-protein ligase UBR5

Text-mined or predicted regulation:
EGF (Pro-epidermal growth factor) acts on UBR5 [BEL-Large-Corpus; PMID 17081983]
E2F4 (Transcription factor E2F4) regulates transcription of UBR5 [HTRIdb, PAZAR, DoRothEA confidence D; PMID 17531812]
TP53 (Cellular tumor antigen p53) induces transcription of UBR5 [ExTRI; PMID 11046142]
Transcription factors without a cited paper, each regulates transcription of UBR5: ATF2, FOXP1, GATA1, GATA6, GLYR1, GTF2B, HMBOX1, RUNX3, TERF1 [ReMap, DoRothEA confidence D]; CEBPA, CTCF, E2F1, EGR1, ETS1, FOS, GATA3, HNF4A, MITF, STAT1, TAL1, TFAP2C [PAZAR, DoRothEA confidence D]; FOXA1 [PAZAR, ReMap, DoRothEA confidence B]; NCOA1, NCOA3 [ARACNe-GTEx, ReMap, DoRothEA confidence C]; NFATC1, RELB [JASPAR, ReMap, DoRothEA confidence C]; POU2F2 [ENCODE-distal]
Phosphorylation at Ser1549 by EGF [BEL-Large-Corpus; PMID 17081983]